Path2Models BMID000000140504: One carbon pool by folate
Organism: Theileria parva strain Muguga
10 reactions and 2 genes.
The model assigns no subsystems; reactions are grouped by the KEGG pathway of their KEGG reaction, so a group may be only a fragment of its pathway. Arrows are two-way because the pipeline did not curate directions.

reaction | equation | compartment | EC | gene rule | PMID
MNXR5095_i: 5,10-Methylenetetrahydrofolate:dUMP C-methyltransferase | (6R)-5,10-methylenetetrahydrofolate + dUMP ⇌ dTMP + dihydrofolate(2-) | intracellular | 2.1.1.45 | TpMuguga_04g00504 | -
MNXR14705_i: 5,6,7,8-tetrahydrofolate:NAD+ oxidoreductase | H(+) + NADH(2-) + dihydrofolate(2-) ⇌ (6S)-5,6,7,8-tetrahydrofolate + NAD(+) | intracellular | 1.5.1.3 | TpMuguga_04g00504 | -
MNXR14999_i: dihydrofolate:NAD+ oxidoreductase | H(+) + NADH(2-) + folate ⇌ dihydrofolate(2-) + NAD(+) | intracellular | 1.5.1.3 | TpMuguga_04g00504 | -
MNXR1561_i: 5,6,7,8-tetrahydrofolate:NADP+ oxidoreductase | H(+) + dihydrofolate(2-) + NADPH ⇌ NADP(+) + (6S)-5,6,7,8-tetrahydrofolate | intracellular | 1.5.1.3 | TpMuguga_04g00504 | -
MNXR2269_i: dihydrofolate:NADP+ oxidoreductase | H(+) + NADPH + folate ⇌ dihydrofolate(2-) + NADP(+) | intracellular | 1.5.1.3 | TpMuguga_04g00504 | -
MNXR14707_i: 5,6,7,8-tetrahydrofolate:NADP+ oxidoreductase | 2 H(+) + 2 NADPH + folate ⇌ 2 NADP(+) + (6S)-5,6,7,8-tetrahydrofolate | intracellular | 1.5.1.3 | TpMuguga_04g00504 | -
MNXR2619_i: 5,10-Methylenetetrahydrofolate:glycine hydroxymethyltransferase | (6R)-5,10-methylenetetrahydrofolate + H2O + glycine ⇌ L-serine + (6S)-5,6,7,8-tetrahydrofolate | intracellular | 2.1.2.1 | SHM3 | -
MNXR14706_i: 5,6,7,8-tetrahydrofolate:NAD+ oxidoreductase | 2 H(+) + 2 NADH(2-) + folate ⇌ (6S)-5,6,7,8-tetrahydrofolate + 2 NAD(+) | intracellular | 1.5.1.3 | TpMuguga_04g00504 | -
MNXR14750_i: 5,10-Methylenetetrahydrofolate:D-alanine 2-hydroxymethyltransferase | D-alanine zwitterion + (6R)-5,10-methylenetetrahydrofolate + H2O ⇌ 2-methylserine zwitterion + (6S)-5,6,7,8-tetrahydrofolate | intracellular | 2.1.2.7 | SHM3 | -
MNXR55550_i: S-aminomethyldihydrolipoylprotein:(6S)-tetrahydrofolate aminomethyltransferase (ammonia-forming) | NH4(+) + dihydrolipoylprotein + (6R)-5,10-methylenetetrahydrofolate ⇌ (6S)-5,6,7,8-tetrahydrofolate + S(8)-aminomethyldihydrolipoylprotein | intracellular | 2.1.2.10 | SHM3 | -